Riboflavin biosynthesis in Gluconacetobacter asukensis

Class: Cofactor biosynthesis. Proteins placed by automatic annotation (unreviewed entries).

Sub-pathway: 2-hydroxy-3-oxobutyl phosphate from D-ribulose 5-phosphate
Step 1 of 1: 3,4-dihydroxy-2-butanone-4-phosphate synthase (EC 4.1.99.12); GTP cyclohydrolase II (EC 3.5.4.25). Genes: ribB (HLH35_04095, A0A7W4IYC1)
  D-ribulose 5-phosphate = (2S)-2-hydroxy-3-oxobutyl phosphate + formate + H(+) [RHEA:18457]
  GTP + 4 H2O = 2,5-diamino-6-hydroxy-4-(5-phosphoribosylamino)-pyrimidine + formate + 2 phosphate + 3 H(+) [RHEA:23704]

Sub-pathway: riboflavin from 2-hydroxy-3-oxobutyl phosphate and 5-amino-6-(D-ribitylamino)uracil
Step 1 of 2: 6,7-dimethyl-8-ribityllumazine synthase (EC 2.5.1.78). Genes: ribH (HLH35_04090, A0A7W4IYD6)
  (2S)-2-hydroxy-3-oxobutyl phosphate + 5-amino-6-(D-ribitylamino)uracil = 6,7-dimethyl-8-(1-D-ribityl)lumazine + phosphate + 2 H2O + H(+) [RHEA:26152]

Not placed at a step:
Other members. Genes: ribD (HLH35_04105, A0A7W4NYY0)
